Organism: Legionella rubrilucens. Proteins placed by automatic annotation (unreviewed entries).

Sub-pathway: CTP from cytidine
Step 1 of 3: uridine/cytidine kinase (EC 2.7.1.48). Genes: udk (Lrub_0961, A0A0W0XVY9)
  cytidine + ATP = CMP + ADP + H(+) [RHEA:24674]
  uridine + ATP = UMP + ADP + H(+) [RHEA:16825]

Pathway: CTP biosynthesis via salvage pathway (pyrimidine metabolism) in Legionella rubrilucens.
